Organism: Capsicum annuum
Source: MapMan bin assignment (PLAZA 5.0)

Genes assigned to this bin (1):
- CAN.G1143.30

MapMan bin: RNA biosynthesis > RNA polymerase II-dependent transcription > transcription co-activation > MEDIATOR complex > head module > component MED6
Identifier: 15.3.4.4.1.1
Parent bin: RNA biosynthesis > RNA polymerase II-dependent transcription > transcription co-activation > MEDIATOR complex > head module
